# excitatory synaptic transmission pathway

Organism: Chinchilla lanigera
Source: Rat Genome Database Pathway Ontology annotations
Evidence codes: ISO sequence orthology

Synaptic transmission, or neurotransmission is the pathway of neuron-to-neuron signaling via the chemical synapse and mediated by neurotransmitters. Their effect can be excitatory or inhibitory and many neurotransmitters can exert either effect. The major excitatory neurotransmitter is the amino acid glutamate.

Genes annotated directly (10):
- Drd2 (dopamine receptor D2): ISO PMID:17314300
- Drd4 (dopamine receptor D4): ISO PMID:17314300
- Grin1 (glutamate ionotropic receptor NMDA type subunit 1): ISO PMID:16477151
- Grin2a (glutamate ionotropic receptor NMDA type subunit 2A): ISO PMID:16477151
- Grin2b (glutamate ionotropic receptor NMDA type subunit 2B): ISO PMID:16477151
- Grin3a (glutamate ionotropic receptor NMDA type subunit 3A): ISO PMID:16477151
- Grin3b (glutamate ionotropic receptor NMDA type subunit 3B): ISO PMID:11823786
- Kcnd1 (potassium voltage-gated channel subfamily D member 1): ISO PMID:16141270
- Kcnd2 (potassium voltage-gated channel subfamily D member 2): ISO PMID:16141270
- Kcnd3 (potassium voltage-gated channel subfamily D member 3): ISO PMID:16141270

Further genes annotated to more specific terms (6):
- Ptk2 (protein tyrosine kinase 2)
- Egr1 (early growth response 1)
- Grik1 (glutamate ionotropic receptor kainate type subunit 1)
- Lnpep (leucyl and cystinyl aminopeptidase)
- Gsk3b (glycogen synthase kinase 3 beta)
- Agt (angiotensinogen)

Identifier: PW:0000455
Parent terms: is a neuron-to-neuron signaling pathway via the chemical synapse
Child terms with annotated genes: long term potentiation (10); long term depression (2)
